Pathway: Lysine degradation - Salipiger profundus
KEGG pathway tpro00310
Organism: Salipiger profundus (Prokaryotes > Bacteria > Alphaproteobacteria > Salipiger)
Derived from the reference map by orthology, which does not show that the pathway is active here.
Class: Metabolism > Amino acid metabolism

[Reactions]
  5-Oxopentanoate <=> Glutarate. 5-Oxopentanoate + NAD+ + H2O <=> Glutarate + NADH + H+ (R02401, EC 1.2.1.20). Catalysed by succinate-semialdehyde dehydrogenase / glutarate-semialdehyde dehydrogenase: Ga0080559_TMP2017, Ga0080559_TMP2625, Ga0080559_TMP3286.
  Glutarate => Glutaryl-CoA. Glutarate + Succinyl-CoA <=> Glutaryl-CoA + Succinate (R13035, EC 2.8.3.-). Catalysed by glutaryl-CoA transferase: Ga0080559_TMP1058.
  Glutaryl-CoA => Crotonoyl-CoA. Glutaryl-CoA + Electron-transferring flavoprotein <=> Crotonoyl-CoA + Reduced electron-transferring flavoprotein + CO2 (R02488, EC 1.3.8.6). Catalysed by glutaryl-CoA dehydrogenase: Ga0080559_TMP3450.
  Crotonoyl-CoA => (S)-3-Hydroxybutanoyl-CoA. (S)-3-Hydroxybutanoyl-CoA <=> Crotonoyl-CoA + H2O (R03026, EC 4.2.1.17). Catalysed by 3-hydroxyacyl-CoA dehydrogenase / enoyl-CoA hydratase / 3-hydroxybutyryl-CoA epimerase: Ga0080559_TMP3452.
  (S)-3-Hydroxybutanoyl-CoA <=> Acetoacetyl-CoA. (S)-3-Hydroxybutanoyl-CoA + NAD+ <=> Acetoacetyl-CoA + NADH + H+ (R01975, EC 1.1.1.35). Catalysed by 3-hydroxyacyl-CoA dehydrogenase / enoyl-CoA hydratase / 3-hydroxybutyryl-CoA epimerase: Ga0080559_TMP3452.
  Acetoacetyl-CoA => Acetyl-CoA. 2 Acetyl-CoA <=> CoA + Acetoacetyl-CoA (R00238, EC 2.3.1.9). Catalysed by acetyl-CoA C-acetyltransferase: Ga0080559_TMP1277, Ga0080559_TMP2361, Ga0080559_TMP3179, Ga0080559_TMP3453, Ga0080559_TMP3603, Ga0080559_TMP4182, Ga0080559_TMP4205.
  Delta1-Piperideine-2-carboxylate => L-Pipecolate. L-Pipecolate + NADP+ <=> Delta1-Piperideine-2-carboxylate + NADPH + H+ (R02203, EC 1.5.1.21). Catalysed by delta1-piperideine-2-carboxylate reductase: Ga0080559_TMP2154.
  L-Pipecolate => (S)-2,3,4,5-Tetrahydropyridine-2-carboxylate. (S)-2,3,4,5-Tetrahydropyridine-2-carboxylate <=> L-Pipecolate (R08414). Catalysed by L-pipecolate oxidase: Ga0080559_TMP3468.
  L-2-Aminoadipate 6-semialdehyde <=> L-2-Aminoadipate (R13037). Catalysed by L-aminoadipate-semialdehyde dehydrogenase: Ga0080559_TMP471.
  2-Oxoadipate => (R)-2-Hydroxyglutarate. 2-Oxoadipate + Oxygen <=> (R)-2-Hydroxyglutarate + CO2 (R13011, EC 1.13.11.93). Catalysed by 2-oxoadipate dioxygenase/decarboxylase: Ga0080559_TMP470.
  [Dihydrolipoyllysine-residue succinyltransferase] S-glutaryldihydrolipoyllysine => Glutaryl-CoA. Glutaryl-CoA + Enzyme N6-(dihydrolipoyl)lysine <=> CoA + [Dihydrolipoyllysine-residue succinyltransferase] S-glutaryldihydrolipoyllysine (R02571, EC 2.3.1.61). Catalysed by 2-oxoglutarate dehydrogenase E2 component (dihydrolipoamide succinyltransferase): Ga0080559_TMP1145.
  Enzyme N6-(dihydrolipoyl)lysine => Enzyme N6-(lipoyl)lysine. Enzyme N6-(dihydrolipoyl)lysine + NAD+ <=> Enzyme N6-(lipoyl)lysine + NADH + H+ (R07618, EC 1.8.1.4). Catalysed by dihydrolipoyl dehydrogenase: Ga0080559_TMP1150, Ga0080559_TMP1691, Ga0080559_TMP4733.
  Acetoacetate + Butanoyl-CoA => Acetoacetyl-CoA. Butanoyl-CoA + Acetoacetate <=> Butanoic acid + Acetoacetyl-CoA (R01365, EC 2.8.3.9). Catalysed by acetate CoA/acetoacetate CoA-transferase alpha subunit: Ga0080559_TMP1269; acetate CoA/acetoacetate CoA-transferase beta subunit: Ga0080559_TMP1270.
  L-Lysine => N6-(L-1,3-Dicarboxypropyl)-L-lysine. N6-(L-1,3-Dicarboxypropyl)-L-lysine + NAD+ + H2O <=> L-Lysine + 2-Oxoglutarate + NADH + H+ (R00715, EC 1.5.1.7). Catalysed by saccharopine dehydrogenase (NAD+, L-lysine forming): Ga0080559_TMP3190.
  D-Lysine <=> 6-Amino-2-oxohexanoate. D-Lysine + 2-Oxo acid <=> 6-Amino-2-oxohexanoate + D-Amino acid (R02851, EC 2.6.1.21). Catalysed by D-alanine transaminase: Ga0080559_TMP1537.
  4-Trimethylammoniobutanal => 4-Trimethylammoniobutanoate. 4-Trimethylammoniobutanal + NAD+ + H2O <=> 4-Trimethylammoniobutanoate + NADH + H+ (R03283, EC 1.2.1.3). Catalysed by aldehyde dehydrogenase (NAD+): Ga0080559_TMP1249, Ga0080559_TMP1503, Ga0080559_TMP3177, Ga0080559_TMP3323, Ga0080559_TMP3968, Ga0080559_TMP4188.
  4-Trimethylammoniobutanoate => Carnitine. 4-Trimethylammoniobutanoate + 2-Oxoglutarate + Oxygen <=> Carnitine + Succinate + CO2 (R02397, EC 1.14.11.1). Catalysed by gamma-butyrobetaine dioxygenase: Ga0080559_TMP3867.
